Lipid metabolism > glycerolipid metabolism > phosphatidylcholine biosynthesis
Solanum lycopersicum, MapMan bin assignment (MapMan store resource 539)

Identifier: 5.2.5
Parent bin: Lipid metabolism > glycerolipid metabolism
Child terms with annotated genes: Lipid metabolism > glycerolipid metabolism > phosphatidylcholine biosynthesis > phospho-base N-methyltransferase (3); Lipid metabolism > glycerolipid metabolism > phosphatidylcholine biosynthesis > phosphotidyl-base N-methyltransferase (1); Lipid metabolism > glycerolipid metabolism > phosphatidylcholine biosynthesis > CTP:phosphorylcholine cytidylyltransferase (1); Lipid metabolism > glycerolipid metabolism > phosphatidylcholine biosynthesis > aminoalcohol phosphotransferase (1); Lipid metabolism > glycerolipid metabolism > phosphatidylcholine biosynthesis > choline homeostasis (8); Lipid metabolism > glycerolipid metabolism > phosphatidylcholine biosynthesis > acyl-CoA:lysophosphatidylcholine acyltransferase (3); Lipid metabolism > glycerolipid metabolism > phosphatidylcholine biosynthesis > phosphatidylcholine:diacylglycerol cholinephosphotransferase (PDCT) (2)

Lipid metabolism > glycerolipid metabolism > phosphatidylcholine biosynthesis > phospho-base N-methyltransferase (3):
- Solyc06g068950
- LOC101247110 (phosphoethanolamine N-methyltransferase 2)
- LOC543681 (phosphoethanolamine N-methyltransferase)

Lipid metabolism > glycerolipid metabolism > phosphatidylcholine biosynthesis > phosphotidyl-base N-methyltransferase (1):
LOC101257780

Lipid metabolism > glycerolipid metabolism > phosphatidylcholine biosynthesis > CTP:phosphorylcholine cytidylyltransferase (1):
- Solyc02g068430

Lipid metabolism > glycerolipid metabolism > phosphatidylcholine biosynthesis > aminoalcohol phosphotransferase (1):
Solyc05g010440

Lipid metabolism > glycerolipid metabolism > phosphatidylcholine biosynthesis > choline homeostasis (8):
LOC101246036 LOC101256870 LOC101264174 psi14A psi14B psi14C Solyc03g121425 Solyc07g021710

Lipid metabolism > glycerolipid metabolism > phosphatidylcholine biosynthesis > acyl-CoA:lysophosphatidylcholine acyltransferase (3):
- LOC101262395 (lysophospholipid acyltransferase 1-like)
- LOC101249665 (lysophospholipid acyltransferase 1)
- LOC101246167 (lysophospholipid acyltransferase 1)

Lipid metabolism > glycerolipid metabolism > phosphatidylcholine biosynthesis > phosphatidylcholine:diacylglycerol cholinephosphotransferase (PDCT) (2):
- LOC101244008 (phosphatidylcholine:diacylglycerol cholinephosphotransferase 1-like)
- LOC101250289 (phosphatidylcholine:diacylglycerol cholinephosphotransferase 1)
